MapMan bin: Photosynthesis > photophosphorylation > chlororespiration > NADH dehydrogenase-like (NDH) complex
Species: Cucumis sativus
Database: MapMan bin assignment (MapMan store resource 536)
Identifier: 1.1.8.1
Parent bin: Photosynthesis > photophosphorylation > chlororespiration
Child terms with annotated genes: Photosynthesis > photophosphorylation > chlororespiration > NADH dehydrogenase-like (NDH) complex > membrane subcomplex M (9); Photosynthesis > photophosphorylation > chlororespiration > NADH dehydrogenase-like (NDH) complex > subcomplex A (8); Photosynthesis > photophosphorylation > chlororespiration > NADH dehydrogenase-like (NDH) complex > subcomplex B (5); Photosynthesis > photophosphorylation > chlororespiration > NADH dehydrogenase-like (NDH) complex > lumen subcomplex L (5); Photosynthesis > photophosphorylation > chlororespiration > NADH dehydrogenase-like (NDH) complex > electron donor-binding subcomplex E (4); Photosynthesis > photophosphorylation > chlororespiration > NADH dehydrogenase-like (NDH) complex > assembly and maintenance (14)

Photosynthesis > photophosphorylation > chlororespiration > NADH dehydrogenase-like (NDH) complex > membrane subcomplex M (9):
csav3_ung210150, yp_247604.1, yp_247644.1, yp_247647.1, yp_247650.1, yp_247652.2, yp_247653.1, yp_247655.1, yp_247660.1

Photosynthesis > photophosphorylation > chlororespiration > NADH dehydrogenase-like (NDH) complex > subcomplex A (8):
- yp_247654.1
- csav3_6g041610
- csav3_6g013250
- yp_247656.1
- csav3_7g022180
- yp_247603.1
- csav3_5g028340
- yp_247602.1

Photosynthesis > photophosphorylation > chlororespiration > NADH dehydrogenase-like (NDH) complex > subcomplex B (5):
- csav3_7g033530
- csav3_3g012710
- csav3_3g043290
- csav3_1g002440
- csav3_7g031890

Photosynthesis > photophosphorylation > chlororespiration > NADH dehydrogenase-like (NDH) complex > lumen subcomplex L (5):
csav3_3g022840, csav3_6g045680, csav3_5g026270, csav3_6g007990, csav3_3g008130

Photosynthesis > photophosphorylation > chlororespiration > NADH dehydrogenase-like (NDH) complex > electron donor-binding subcomplex E (4):
csav3_1g007010, csav3_4g006610, csav3_4g036020, csav3_5g035360

Photosynthesis > photophosphorylation > chlororespiration > NADH dehydrogenase-like (NDH) complex > assembly and maintenance (14):
- csav3_1g028410
- csav3_1g041580
- csav3_1g046240
- csav3_1g046260
- csav3_3g005480
- csav3_3g016820
- csav3_4g009160
- csav3_4g013300
- csav3_4g023270
- csav3_5g014700
- csav3_5g020220
- csav3_5g033630
- csav3_6g014140
- csav3_6g049660
